One subsystem of Path2Models BMID000000141432, a genome-scale metabolic model of Cyanidioschyzon merolae strain 10D: 12 reactions and 11 genes.
The model assigns no subsystems; reactions are grouped by the KEGG pathway of their KEGG reaction, so a group may be only a fragment of its pathway. Arrows are two-way because the pipeline did not curate directions.

1. (3R)-3-Hydroxyacyl-CoA:NADP+ oxidoreductase, EC 1.1.1.330, 1.1.1.36
   H(+) + NADPH + 3-oxo-fatty acyl-CoA ⇌ NADP(+) + (R)-3-hydroxyacyl-CoA  (intracellular)
   Genes: CMK172C
   KEGG R01779

2. acyl-CoA:NADP+ 2-oxidoreductase, EC 1.3.1.37, 1.3.1.38, 1.3.1.8, 1.3.1.93
   H(+) + trans-2,3-didehydroacyl-CoA + NADPH ⇌ acyl-CoA + NADP(+)  (intracellular)
   Genes: CYME_CMD146C [CMD146C]
   KEGG R00385, R00387

3. acyl-CoA:malonyl-CoA C-acyltransferase (decarboxylating), EC 2.3.1.199
   CoA + CO(2) + 3-oxo-fatty acyl-CoA ⇌ malonyl-CoA(5-) + acyl-CoA  (intracellular)
   Genes: CYME_CMD118C [CMD118C]
   KEGG R09419

4. hexadecanoyl-CoA:NADP+ trans-2-oxidoreductase, EC 1.3.1.38, 1.3.1.8
   H(+) + (E)-hexadec-2-enoyl-CoA + NADPH ⇌ NADP(+) + palmitoyl-CoA  (intracellular)
   Genes: CYME_CMK115C [CMK115C] or CYME_CML080C [CML080C]
   KEGG R01278

5. trans-Tetradec-2-enoyl-CoA reductase, EC 1.3.1.38, 1.3.1.8
   H(+) + NADPH + trans-tetradec-2-enoyl-CoA ⇌ myristoyl-CoA(4-) + NADP(+)  (intracellular)
   Genes: CYME_CMK115C [CMK115C] or CYME_CML080C [CML080C]
   KEGG R03989

6. trans-Dodec-2-enoyl-CoA reductase, EC 1.3.1.38, 1.3.1.8
   H(+) + NADPH + trans-dodec-2-enoyl-CoA(4-) ⇌ lauroyl-CoA(4-) + NADP(+)  (intracellular)
   Genes: CYME_CMK115C [CMK115C] or CYME_CML080C [CML080C]
   KEGG R03856

7. trans-Dec-2-enoyl-CoA reductase, EC 1.3.1.38, 1.3.1.8
   H(+) + trans-dec-2-enoyl-CoA + NADPH ⇌ decanoyl-CoA + NADP(+)  (intracellular)
   Genes: CYME_CMK115C [CMK115C] or CYME_CML080C [CML080C]
   KEGG R04753

8. trans-Oct-2-enoyl-CoA reductase, EC 1.3.1.38, 1.3.1.8
   H(+) + NADPH + trans-oct-2-enoyl-CoA ⇌ octanoyl-CoA(4-) + NADP(+)  (intracellular)
   Genes: CYME_CMK115C [CMK115C] or CYME_CML080C [CML080C]
   KEGG R03776

9. trans-Hex-2-enoyl-CoA reductase, EC 1.3.1.38, 1.3.1.8
   H(+) + NADPH + trans-hex-2-enoyl-CoA ⇌ NADP(+) + hexanoyl-CoA  (intracellular)
   Genes: CYME_CMK115C [CMK115C] or CYME_CML080C [CML080C]
   KEGG R06985

10. Palmitoyl-CoA hydrolase, EC 3.1.2.2, 3.1.2.22
   H2O + palmitoyl-CoA ⇌ H(+) + palmitate + CoA  (intracellular)
   Genes: CYME_CME186C [CME186C] or CYME_CML197C [CML197C] or CYME_CMT459C [CMT459C]
   KEGG R01274

11. (3S)-3-Hydroxyacyl-CoA hydro-lyase, EC 4.2.1.134, 4.2.1.17, 4.2.1.74
   H2O + trans-2,3-didehydroacyl-CoA ⇌ (S)-3-hydroxyacyl-CoA  (intracellular)
   Genes: CYME_CMR006C [CMR006C]
   KEGG R02685

12. butanoyl-CoA:acetyl-CoA C-butanoyltransferase, EC 2.3.1.155, 2.3.1.16, 2.3.1.9
   CoA + 3-oxohexanoyl-CoA ⇌ acetyl-CoA(4-) + butanoyl-CoA  (intracellular)
   Genes: CYME_CMA042C [CMA042C] or CYME_CME087C [CME087C]
   KEGG R01177

Genes: CMK172C, CYME_CMD146C, CYME_CMR006C, CYME_CMD118C, CYME_CMA042C, CYME_CME087C, CYME_CMK115C, CYME_CML080C, CYME_CME186C, CYME_CML197C, CYME_CMT459C

Subsystem: Fatty acid elongation